Organism: Aminipila luticellarii JN-18, genome GCF_004103735.1 (Clostridia); 10 of 23 orthologous groups of one pathway present.

- AroGA, 3-deoxy-D-arabino-heptulosonate 7-phosphate (DAHP) synthase (COG2876; EC 2.5.1.54): EQM06_RS00345 (WP_128744451.1, 337 aa)
  D-erythrose 4-phosphate + phosphoenolpyruvate + H2O = 7-phospho-2-dehydro-3-deoxy-D-arabino-heptonate + phosphate
- AroB, 3-dehydroquinate synthetase (COG0337; EC 4.2.3.4): EQM06_RS00335 (WP_128744449.1, 364 aa)
  7-phospho-2-dehydro-3-deoxy-D-arabino-heptonate = 3-dehydroquinate + phosphate
- AroD, 3-dehydroquinate dehydratase (COG0710; EC 4.2.1.10): EQM06_RS00310 (WP_128744444.1, 256 aa)
  3-dehydroquinate = 3-dehydroshikimate + H2O
- AroE, Shikimate 5-dehydrogenase (COG0169; EC 1.1.1.25): EQM06_RS00315 (WP_128744445.1, 273 aa)
  shikimate + NADP(+) = 3-dehydroshikimate + NADPH + H(+)
- AroK, Shikimate kinase (COG0703; EC 2.7.1.71): EQM06_RS00300 (WP_128744442.1, 177 aa), EQM06_RS05520 (WP_230975029.1, 167 aa)
  shikimate + ATP = 3-phosphoshikimate + ADP + H(+)
- AroA, 5-enolpyruvylshikimate-3-phosphate synthase (COG0128; EC 2.5.1.19): EQM06_RS00330 (WP_128744448.1, 419 aa)
  3-phosphoshikimate + phosphoenolpyruvate = 5-O-(1-carboxyvinyl)-3-phosphoshikimate + phosphate
- AroC, Chorismate synthase (COG0082; EC 4.2.3.5): EQM06_RS00325 (WP_128744447.1, 378 aa)
  5-O-(1-carboxyvinyl)-3-phosphoshikimate = chorismate + phosphate
- PheA, Chorismate mutase (COG1605; EC 5.4.99.5): EQM06_RS00320 (WP_128744446.1, 379 aa)
  chorismate = prephenate
- PheA2, Prephenate dehydratase (COG0077; EC 4.2.1.51): EQM06_RS00320 (WP_128744446.1, 379 aa)
  prephenate + H(+) = 3-phenylpyruvate + CO2 + H2O
- TyrA, Prephenate dehydrogenase (COG0287; EC 1.3.1.12): EQM06_RS00340 (WP_128744450.1, 280 aa)
  prephenate + NAD(+) = 3-(4-hydroxyphenyl)pyruvate + CO2 + NADH
Not found in this genome: AroG1 (COG0722), AroG2 (COG3200), AroQ (COG0757), AroK2 (COG1685), AroH (COG4401), TrpE (COG0147), PabA (COG0512), TrpD (COG0547), TrpF (COG0135), TrpC (COG0134), TrpA (COG0159), TrpB (COG0133), TrpB2 (COG1350)

Pathway or system: Aromatic amino acid biosynthesis.
